Organism: Saccharopolyspora elongata. Proteins placed by automatic annotation (unreviewed entries).

Sub-pathway: IMP from 5-formamido-1-(5-phospho-D-ribosyl)imidazole-4-carboxamide
Step 1 of 1: IMP cyclohydrolase (EC 3.5.4.10); phosphoribosylaminoimidazolecarboxamide formyltransferase (EC 2.1.2.3). Genes: purH (E1288_17580, A0A4R4Z0A7)
  IMP + H2O = 5-formamido-1-(5-phospho-D-ribosyl)imidazole-4-carboxamide [RHEA:18445]
  (6R)-10-formyltetrahydrofolate + 5-amino-1-(5-phospho-beta-D-ribosyl)imidazole-4-carboxamide = 5-formamido-1-(5-phospho-D-ribosyl)imidazole-4-carboxamide + (6S)-5,6,7,8-tetrahydrofolate [RHEA:22192]

Sub-pathway: N(1)-(5-phospho-D-ribosyl)glycinamide from 5-phospho-alpha-D-ribose 1-diphosphate
Step 1 of 2: amidophosphoribosyltransferase (EC 2.4.2.14). Genes: purF (E1288_06360, A0A4R4ZAR4)
  5-phospho-beta-D-ribosylamine + L-glutamate + diphosphate = 5-phospho-alpha-D-ribose 1-diphosphate + L-glutamine + H2O [RHEA:14905]
Step 2 of 2: phosphoribosylamine--glycine ligase (EC 6.3.4.13). Genes: purD (E1288_06135, A0A4R4Z963)
  5-phospho-beta-D-ribosylamine + glycine + ATP = N(1)-(5-phospho-beta-D-ribosyl)glycinamide + ADP + phosphate + H(+) [RHEA:17453]

Sub-pathway: N(2)-formyl-N(1)-(5-phospho-D-ribosyl)glycinamide from N(1)-(5-phospho-D-ribosyl)glycinamide (10-formyl THF route)
Step 1 of 1: phosphoribosylglycinamide formyltransferase 1 (EC 2.1.2.2). Genes: purN (E1288_17585, A0A4R4YY19)
  N(1)-(5-phospho-beta-D-ribosyl)glycinamide + (6R)-10-formyltetrahydrofolate = N(2)-formyl-N(1)-(5-phospho-beta-D-ribosyl)glycinamide + (6S)-5,6,7,8-tetrahydrofolate + H(+) [RHEA:15053]

Sub-pathway: 5-amino-1-(5-phospho-D-ribosyl)imidazole from N(2)-formyl-N(1)-(5-phospho-D-ribosyl)glycinamide
Step 1 of 2: phosphoribosylformylglycinamidine synthase (EC 6.3.5.3). Genes: purL (E1288_06285, A0A4R4ZBP9), purS (E1288_06275, A0A4R4ZEJ3)
  N(2)-formyl-N(1)-(5-phospho-beta-D-ribosyl)glycinamide + L-glutamine + ATP + H2O = 2-formamido-N(1)-(5-O-phospho-beta-D-ribosyl)acetamidine + L-glutamate + ADP + phosphate + H(+) [RHEA:17129]
Step 1 of 2: phosphoribosylformylglycinamidine synthase (EC 6.3.5.3); glutaminase (EC 3.5.1.2). Genes: purQ (E1288_06280, A0A4R4Z9C3)
  N(2)-formyl-N(1)-(5-phospho-beta-D-ribosyl)glycinamide + L-glutamine + ATP + H2O = 2-formamido-N(1)-(5-O-phospho-beta-D-ribosyl)acetamidine + L-glutamate + ADP + phosphate + H(+) [RHEA:17129]
  L-glutamine + H2O = L-glutamate + NH4(+) [RHEA:15889]
Step 2 of 2: phosphoribosylformylglycinamidine cyclo-ligase (EC 6.3.3.1). Genes: purM (E1288_06365, A0A4R4ZA16)
  2-formamido-N(1)-(5-O-phospho-beta-D-ribosyl)acetamidine + ATP = 5-amino-1-(5-phospho-beta-D-ribosyl)imidazole + ADP + phosphate + H(+) [RHEA:23032]

Sub-pathway: 5-amino-1-(5-phospho-D-ribosyl)imidazole-4-carboxylate from 5-amino-1-(5-phospho-D-ribosyl)imidazole (N5-CAIR route)
Step 1 of 2: 5-(carboxyamino)imidazole ribonucleotide synthase (EC 6.3.4.18). Genes: purK (E1288_14825, A0A4R4Z0U8)
  5-amino-1-(5-phospho-beta-D-ribosyl)imidazole + hydrogencarbonate + ATP = 5-carboxyamino-1-(5-phospho-D-ribosyl)imidazole + ADP + phosphate + 2 H(+) [RHEA:19317]
Step 2 of 2: 5-(carboxyamino)imidazole ribonucleotide mutase (EC 5.4.99.18). Genes: purE (E1288_14830, A0A4R4Z0V8)
  5-carboxyamino-1-(5-phospho-D-ribosyl)imidazole + H(+) = 5-amino-1-(5-phospho-D-ribosyl)imidazole-4-carboxylate [RHEA:13193]

Sub-pathway: 5-amino-1-(5-phospho-D-ribosyl)imidazole-4-carboxamide from 5-amino-1-(5-phospho-D-ribosyl)imidazole-4-carboxylate
Step 1 of 2: phosphoribosylaminoimidazolesuccinocarboxamide synthase (EC 6.3.2.6). Genes: E1288_39585 (A0A4R4Y167), purC (E1288_06245, A0A4R4Z979)
  5-amino-1-(5-phospho-D-ribosyl)imidazole-4-carboxylate + L-aspartate + ATP = (2S)-2-[5-amino-1-(5-phospho-beta-D-ribosyl)imidazole-4-carboxamido]succinate + ADP + phosphate + 2 H(+) [RHEA:22628]
Step 2 of 2: adenylosuccinate lyase (EC 4.3.2.2). Genes: E1288_06220 (A0A4R4ZBP0)
  N(6)-(1,2-dicarboxyethyl)-AMP = fumarate + AMP [RHEA:16853]
  (2S)-2-[5-amino-1-(5-phospho-beta-D-ribosyl)imidazole-4-carboxamido]succinate = 5-amino-1-(5-phospho-beta-D-ribosyl)imidazole-4-carboxamide + fumarate [RHEA:23920]

Sub-pathway: formate from 10-formyl-5,6,7,8-tetrahydrofolate
Step 1 of 1: formyltetrahydrofolate deformylase (EC 3.5.1.10). Genes: purU (E1288_27120, A0A4R4YEN0)
  (6R)-10-formyltetrahydrofolate + H2O = (6S)-5,6,7,8-tetrahydrofolate + formate + H(+) [RHEA:19833]

Pathway: IMP biosynthesis via de novo pathway (purine metabolism) in Saccharopolyspora elongata.
